Organism: Corchorus olitorius

Inferred computationally, by protein orthology, from the curated rice pathway; names of forms and residue numbers follow that pathway's proteins.

Steps:

Reaction 1: pyruvate + CoA-SH + NAD+ => acetyl-CoA + CO2 + NADH + H+
Equation: PYR + CoA-SH + NAD+ => Ac-CoA + CO2 + NADH + H+
Takes place in: mitochondrial matrix
Catalyst: PDH complex, obsolete pyruvate dehydrogenase activity
Where:
  PYR = pyruvate
  CoA-SH = coenzyme A(4-)
  Ac-CoA = acetyl-CoA(4-)
  PDH complex = complex of 12 LPD E3:FAD complex, 20 PDH E1 heterotetramer, 20 PDH E2 trimer
  LPD E3:FAD complex = complex of FAD, LPDE3
  LPDE3 = any of LPDE3-1 (LOC_OS01G22520.1), LPDE3-2 (LOC_OS05G06750.1)
  PDH E1 heterotetramer = complex of 2 Ghost homologue of PDHE1A, 2 Ghost homologue of PDHE1B, 2 FAD
  PDH E2 trimer = complex of 3 Ghost homologue of PDHE2
Leads on, in another pathway, to: oxaloacetate + acetyl-CoA + H2O => citrate + CoA-SH

Participating genes (1): A0A1R3GKD4

These steps make up the pathway: Mitochondrial pyruvate metabolism
Plant Reactome R-COL-1119351; GO: pyruvate catabolic process (GO:0042867)

Parent pathway: Generation of precursor metabolites and energy